# Galactose metabolism - Perognathus longimembris pacificus (Pacific pocket mouse)
KEGG pathway plop00052
Organism: Perognathus longimembris pacificus (Pacific pocket mouse) (Eukaryotes > Animals > Mammals > Rodents)
The steps and any description are KEGG's general ones. This genome's genes are matched to them by orthology.
Class: Metabolism > Carbohydrate metabolism

Galactose degradation, Leloir pathway, galactose => alpha-D-glucose-1P (module M00632, complete in this genome):
1. D-Galactose <=> alpha-D-Galactose (R10619, EC 5.1.3.3). Catalysed by aldose 1-epimerase: Galm (125356539).
2. alpha-D-Galactose => alpha-D-Galactose 1-phosphate. ATP + alpha-D-Galactose <=> ADP + alpha-D-Galactose 1-phosphate (R01092, EC 2.7.1.6). Catalysed by galactokinase: Galk1 (125365695).
3. alpha-D-Galactose 1-phosphate + UDP-glucose <=> UDP-alpha-D-galactose + D-Glucose 1-phosphate. UDP-glucose + alpha-D-Galactose 1-phosphate <=> D-Glucose 1-phosphate + UDP-alpha-D-galactose (R00955, EC 2.7.7.12). Catalysed by UDPglucose--hexose-1-phosphate uridylyltransferase: Galt (125366498).
4. UDP-alpha-D-galactose <=> UDP-glucose. UDP-glucose <=> UDP-alpha-D-galactose (R00291, EC 5.1.3.2). Catalysed by UDP-glucose 4-epimerase: Gale (125354715).

Further reactions:
  D-Galactose <=> Galactitol. D-Galactose + NADH + H+ <=> Galactitol + NAD+ (R01093, EC 1.1.1.21). Catalysed by aldehyde reductase: 125345657, 125347166, Akr1b10 (125347167).
  D-Tagatose 6-phosphate <=> D-Tagatose 1,6-bisphosphate. D-Tagatose 6-phosphate + ATP <=> D-Tagatose 1,6-bisphosphate + ADP (R03236, EC 2.7.1.11). Catalysed by 6-phosphofructokinase 1: Pfkl (125351410), Pfkm (125365455), Pfkp (125366770).
  D-Tagatose 6-phosphate <=> D-Tagatose 1,6-bisphosphate. CTP + D-Tagatose 6-phosphate <=> CDP + D-Tagatose 1,6-bisphosphate (R03237, EC 2.7.1.11). Catalysed by 6-phosphofructokinase 1: Pfkl, Pfkm, Pfkp.
  D-Tagatose 6-phosphate <=> D-Tagatose 1,6-bisphosphate. UTP + D-Tagatose 6-phosphate <=> UDP + D-Tagatose 1,6-bisphosphate (R03238, EC 2.7.1.11). Catalysed by 6-phosphofructokinase 1: Pfkl, Pfkm, Pfkp.
  D-Tagatose 6-phosphate <=> D-Tagatose 1,6-bisphosphate. ITP + D-Tagatose 6-phosphate <=> IDP + D-Tagatose 1,6-bisphosphate (R03239, EC 2.7.1.11). Catalysed by 6-phosphofructokinase 1: Pfkl, Pfkm, Pfkp.
  D-Galactose <=> Galactitol. D-Galactose + NADPH + H+ <=> Galactitol + NADP+ (R01095, EC 1.1.1.21). Catalysed by aldehyde reductase: 125345657, 125347166, Akr1b10.
  UDP-alpha-D-galactose => Lactose. UDP-alpha-D-galactose + D-Glucose <=> UDP + Lactose (R00503, EC 2.4.1.22). Catalysed by alpha-lactalbumin: Lalba (125354840); beta-1,4-galactosyltransferase 1: B4galt1 (125363275); beta-1,4-galactosyltransferase 2: B4galt2 (125355047).
  Lactose => alpha-D-Glucose + D-Galactose. Lactose + H2O <=> alpha-D-Glucose + D-Galactose (R01678, EC 3.2.1.108, 3.2.1.23). Catalysed by lactase-phlorizin hydrolase: Lct (125350733); beta-galactosidase: Glb1 (125353149).
  alpha-D-Glucose <=> alpha-D-Glucose 6-phosphate. ATP + alpha-D-Glucose <=> ADP + alpha-D-Glucose 6-phosphate (R01786, EC 2.7.1.1, 2.7.1.2). Catalysed by hexokinase: Hk3 (125341869), Hkdc1 (125346404), Hk1 (125346406), Hk2 (125356388); glucokinase: Gck (125345524).
  alpha-D-Glucose 6-phosphate <=> alpha-D-Glucose. alpha-D-Glucose 6-phosphate + H2O <=> alpha-D-Glucose + Orthophosphate (R01788, EC 3.1.3.9). Catalysed by glucose-6-phosphatase: G6pc2 (125349988), G6pc1 (125366384), G6pc3 (125366385).
  alpha-D-Galactosyl-(1->3)-1D-myo-inositol <=> D-Galactose + myo-Inositol. alpha-D-Galactosyl-(1->3)-1D-myo-inositol + H2O <=> myo-Inositol + D-Galactose (R01194, EC 3.2.1.22). Catalysed by alpha-galactosidase: Gla (125343994).
  Raffinose => Sucrose. Raffinose + H2O <=> D-Galactose + Sucrose (R01103, EC 3.2.1.22). Catalysed by alpha-galactosidase: Gla.
  Sucrose => D-Glucose + D-Fructose. Sucrose + H2O <=> D-Fructose + D-Glucose (R00801, EC 3.2.1.10, 3.2.1.20, 3.2.1.48). Catalysed by sucrase-isomaltase: Si (125351132); maltase-glucoamylase: 125345666; lysosomal alpha-glucosidase: Gaa (125365181); neutral alpha-glucosidase C: Ganc (125340950).
  Melibiose => D-Galactose + D-Glucose. Melibiose + H2O <=> D-Galactose + D-Glucose (R01101, EC 3.2.1.22). Catalysed by alpha-galactosidase: Gla.
  Stachyose => D-Galactose + Raffinose. Stachyose + H2O <=> Raffinose + D-Galactose (R03634, EC 3.2.1.22). Catalysed by alpha-galactosidase: Gla.
  D-Gal alpha 1->6D-Gal alpha 1->6D-Glucose => Melibiose + D-Galactose. D-Gal alpha 1->6D-Gal alpha 1->6D-Glucose + H2O <=> D-Galactose + Melibiose (R05549, EC 3.2.1.22). Catalysed by alpha-galactosidase: Gla.
  D-Glucose 1-phosphate <=> UDP-glucose. UTP + D-Glucose 1-phosphate <=> Diphosphate + UDP-glucose (R00289, EC 2.7.7.9). Catalysed by UTP--glucose-1-phosphate uridylyltransferase: Ugp2 (125356252).
  D-Glucose 1-phosphate <=> alpha-D-Glucose 6-phosphate (R00959, EC 5.4.2.2). Catalysed by phosphoglucomutase: Pgm1 (125355252); phosphoglucomutase / phosphopentomutase: Pgm2 (125364751).
  3-beta-D-Galactosyl-sn-glycerol <=> Glycerol + D-Galactose. 3-beta-D-Galactosyl-sn-glycerol + H2O <=> D-Galactose + Glycerol (R01104, EC 3.2.1.22). Catalysed by alpha-galactosidase: Gla.
  Epimelibiose <=> D-Mannose + D-Galactose. Epimelibiose + H2O <=> D-Mannose + D-Galactose (R01329, EC 3.2.1.22). Catalysed by alpha-galactosidase: Gla.
  Melibiitol <=> D-Sorbitol + D-Galactose. Melibiitol + H2O <=> D-Sorbitol + D-Galactose (R02926, EC 3.2.1.22). Catalysed by alpha-galactosidase: Gla.

Modules complete in this genome:
  Galactose degradation, Leloir pathway, galactose => alpha-D-glucose-1P (M00632)
  UDP-Gal biosynthesis, Gal => UDP-Gal (M00554)
